Nicotinate and nicotinamide metabolism in Lederbergia wuyishanensis
Subsystem of 1347903.3 (emmamglass/ProbioticsAndWomensHealth), a genome-scale metabolic model of Lederbergia wuyishanensis. It holds 17 reactions and 28 genes.
The model file names no subsystems; reactions are grouped by the subsystem or pathway that their identifiers have in BiGG, VMH, KEGG or MetaCyc, so a group may be only a fragment of its pathway.
Gene identifiers with a prefix, such as nmk:CHR53_27765, appear to be sequence matches in KEGG and can belong to other species.

reaction | equation | compartment | EC | gene rule | PMID
L-Aspartate Oxidase | L-Aspartate + O2 -> Iminoaspartate + H2O2 | cytosol | 1.4.3.16 | nmk:CHR53_27765 | -
Quinolinate Synthase | Glycerone-phosphate + Iminoaspartate -> Quinolinate + 2 H2O + Phosphate + H+ | cytosol | 2.5.1.72 | saga:M5M_19155 or jeo:JMA_35830 | -
Rxnbwi-19.X | ATP + NAD <-> NADP + ADP + H+ | cytosol | 2.7.1.23 | bif:N288_19790 or bfd:NCTC4823_02769 | -
NAD diphosphatase | H2O + NAD -> AMP + 2 H+ + Nicotinamide ribonucleotide | cytosol | 3.6.1.22, 3.6.1.9 | apel:CA267_016805 or paej:H70737_15770 | -
Nicotinamide ribonucleotide phosphohydrolase | Nicotinamide ribonucleotide + H2O <-> N-Ribosylnicotinamide + Phosphate | cytosol | 3.1.3.5 | psky:A6B44_06260 or bfd:NCTC4823_01073 or tco:Theco_3574 or bih:BIP78_1623 or ppol:X809_07520 or bsaf:BSL056_04610 | -
N-ribosylnicotinamide ribohydrolase | H2O + N-Ribosylnicotinamide -> Nicotinamide + beta-D-Ribofuranose + H+ | cytosol | 3.2.2.-, 3.2.2.1 | gei:GEI7407_3673 or ppe:PEPE_0161 or liv:LIV_2741 | -
Nicotinamidase | H2O + Nicotinamide <-> NH3 + Niacin | cytosol | 3.5.1.19, 3.5.1.4 | tep:TepRe1_1603 | -
Nicotinate Phosphoribosyltransferase | PPi + Nicotinate ribonucleotide <-> PRPP + Niacin | cytosol | 2.4.2.11 | aaxa:NCTC10138_01451 or bfd:NCTC4823_03315 | -
Nicotinate D-ribonucleoside:orthophosphate ribosyltransferase | Nicotinate D-ribonucleoside + Phosphate <-> H+ + Niacin + Ribose 1-phosphate | cytosol | 2.4.2.1 | bfd:NCTC4823_02125 | -
N-Ribosylnicotinamide:orthophosphate ribosyltransferase | Phosphate + N-Ribosylnicotinamide <-> H+ + Nicotinamide + Ribose 1-phosphate | cytosol | 2.4.2.1 | bfd:NCTC4823_02125 | -
ATP:N-ribosylnicotinamide 5'-phosphotransferase | ATP + N-Ribosylnicotinamide <-> ADP + H+ + Nicotinamide ribonucleotide | cytosol | 2.7.1.22 | smf:Smon_0517 | -
Atp:Nicotinamide-Nucleotide Adenylyltransferase, Nucleus | ATP + Nicotinamide ribonucleotide <-> NAD + PPi | cytosol | 2.7.7.1, 2.7.7.18 | clt:CM240_1495 or smf:Smon_0517 or fad:CDH04_02395 or mul:MUL_3692 or bfd:NCTC4823_01766 | -
Nicotinamide-D-ribonucleotide amidohydrolase | H2O + Nicotinamide ribonucleotide <-> NH3 + Nicotinate ribonucleotide | cytosol | 3.5.1.42 | bfd:NCTC4823_02417 | -
Nicotinate D-ribonucleotide phosphohydrolase | Nicotinate ribonucleotide + H2O -> Nicotinate D-ribonucleoside + Phosphate | cytosol | 3.1.3.5 | psky:A6B44_06260 or bfd:NCTC4823_01073 or tco:Theco_3574 or bih:BIP78_1623 or ppol:X809_07520 or bsaf:BSL056_04610 | -
Atp:Nicotinamide-Nucleotide Adenylyltransferase, Nucleus | ATP + Nicotinate ribonucleotide -> Deamido-NAD + PPi | cytosol | 2.7.7.1, 2.7.7.18 | clt:CM240_1495 or smf:Smon_0517 or fad:CDH04_02395 or mul:MUL_3692 or bfd:NCTC4823_01766 | -
Nad(+) Synthetase | ATP + NH3 + Deamido-NAD -> NAD + PPi + AMP + 2 H+ | cytosol | 6.3.1.5, 6.3.5.1 | bfd:NCTC4823_03314 or ble:BleG1_2142 | -
Deamino-NAD+ nucleotidohydrolase | H2O + Deamido-NAD <-> AMP + 2 H+ + Nicotinate ribonucleotide | cytosol | 3.6.1.22, 3.6.1.9 | apel:CA267_016805 or paej:H70737_15770 | -

Genes: nmk:CHR53_27765, psky:A6B44_06260, bfd:NCTC4823_01073, tco:Theco_3574, bih:BIP78_1623, ppol:X809_07520, bsaf:BSL056_04610, saga:M5M_19155, jeo:JMA_35830, aaxa:NCTC10138_01451, bfd:NCTC4823_03315, gei:GEI7407_3673, ppe:PEPE_0161, liv:LIV_2741, clt:CM240_1495, smf:Smon_0517, fad:CDH04_02395, mul:MUL_3692, bfd:NCTC4823_01766, bfd:NCTC4823_02417, bfd:NCTC4823_03314, ble:BleG1_2142, bif:N288_19790, bfd:NCTC4823_02769, apel:CA267_016805, paej:H70737_15770, tep:TepRe1_1603, bfd:NCTC4823_02125